Organism: Cardamine hirsuta
Source: MapMan bin assignment (PLAZA 5.0)

Genes assigned to this bin (1):
- CARHR181880

MapMan bin: Cell cycle organisation > organelle division > plastid division > FtsZ ring placement > assembly regulator (ARC6)
Identifier: 13.6.1.2.5
Parent bin: Cell cycle organisation > organelle division > plastid division > FtsZ ring placement
